Carbohydrate-active enzymes of one genome, by CAZy family (JGI protein ids).
Glycoside Hydrolases (GH) in 102 proteins; GlycosylTransferases (GT) in 89 proteins; Polysaccharide Lyases (PL) in 7 proteins; Carbohydrate Esterases (CE) in 10 proteins; Auxiliary Activitys (AA) in 41 proteins; Carbohydrate-Binding Modules (CBM) in 20 proteins

GH2
  1058214
GH3
  964250
  725244
  976126
  1020190
  725745
  1069889
  964244
GH5
  960224
  1065557
  1068495
  1187685
  1029911
  972102
  963003
  1070412
  1060342
  950035
  950064
  1157032
  946662
GH9
  1135129
GH13
  1182176
  983334
  1071391
GH13+CBM20
  1061683
GH13+GH133
  990773
GH13+GT5
  1059237
GH15
  944236
  997660
  1067179
  1065796
  1070872
  482325
  1068079
GH15+CBM20
  1070879
  1161644
  1151922
GH16
  961012
  30217
  1060716
  938502
  1038877
  1137159
  939763
  1027578
  948965
  999448
  1059442
  942148
  1100619
  261109
  1059879
  964941
GH17
  978129
  1001993
  944944
GH18
  1058358
  1037146
  1060929
  947494
  1062726
  1058121
GH18+CBM5
  1059873
GH20
  1124898
GH23
  387469
GH27
  1060097
GH31
  1071495
  1037456
  1057869
GH35
  1034829
GH37
  1061634
  978101
GH38
  1160865
GH45
  949623
  233921
  949577
  964412
  1186405
  1021677
  392486
  233941
GH47
  1156166
  1068718
  1133136
  1016578
GH63
  1015965
GH71
  1057891
GH72+CBM43
  994540
GH79
  1067389
  989889
  1133341
GH85
  940080
GH128
  977030
GH152
  801429
GH195
  994946
GHnc
  1023998
  1033499
  1023954
  973983
GT1
  950821
  1011446
  941186
  938298
  973462
GT2
  969358
  974512
  1009406
  1061896
  999459
  944810
  975289
  939691
  974144
  1035523
GT3
  1070780
GT4
  986108
  1067757
  434285
  940195
  243413
  1187430
  1027924
  917115
GT8
  970909
  710448
  969104
  1064486
GT15
  1067881
  1016800
  941517
GT20
  961245
  979933
  1010821
GT21
  1059310
GT22
  1057545
  1058709
  978016
GT24
  1005494
GT31
  1057472
GT32
  1058351
GT33
  943590
GT35
  1060890
GT39
  1060159
  1058513
  1066480
GT48
  1071984
  908114
  958091
  1134246
  1072526
  950474
  1070905
  955382
  1176438
  1115984
  953627
  937315
  950787
  965338
  1059123
  953110
  1120479
  910318
  1104341
  1107822
  1157655
  1084954
  1074068
  1176775
  1067762
  1147169
GT49
  938850
GT50
  1059138
GT57
  53054
  1058396
GT58
  1059158
GT59
  1057591
GT66
  274989
GT69
  1073151
  940137
  1068974
GT76
  330154
  329607
GT90
  1035547
GTnc
  943431
  950646
  943566
PL8
  35257
PL14
  1060463
  327605
PL35
  1059307
  699673
PL38
  941772
  1065465
CE4
  1058256
  503866
  951016
  1063208
  1061681
  1040509
CE9
  958644
  1057839
  1065433
CEnc
  1058148
AA1
  598270
  1132169
  1060914
  476889
  959381
  708699
  945857
  474548
  1068253
  940069
  1132157
  962546
AA2
  384770
  1060066
  1032601
AA3
  967169
  948255
  1073287
  1136013
  1070443
  1024840
  1012808
  720538
  1070441
  53486
  617248
  1068314
  1185184
AA5
  1061084
  1061708
  1136086
  1062280
  547602
  1015012
AA6
  1037220
  1175827
  1037226
AA9
  1084773
  1017286
  1033163
AA14
  1071086
CBM12
  1067016
CBM21
  966142
  930549
  1067732
  433632
  1066046
  1073422
  1067874
CBM48
  922730
CBM48+GH13
  939445
CBM50
  118015
  987268
CBM50+CBM50
  1034054
CBMnc
  1004325

Name of this entry: Russula vinacea BPL710 v1.0 (Rusvin1).